Peptidoglycan recycling in Duganella fentianensis

Class: Cell wall biogenesis. Proteins placed by automatic annotation (unreviewed entries).

Member: anhydro-N-acetylmuramic acid kinase (EC 2.7.1.170). Genes: anmK (GTP23_17540, A0A845I678)
  1,6-anhydro-N-acetyl-beta-muramate + ATP + H2O = N-acetyl-D-muramate 6-phosphate + ADP + H(+) [RHEA:24952]
Member: N-acetylmuramic acid 6-phosphate etherase (EC 4.2.1.126). Genes: murQ (GTP23_14260, A0A845HZ99)
  N-acetyl-D-muramate 6-phosphate + H2O = N-acetyl-D-glucosamine 6-phosphate + (R)-lactate [RHEA:26410]
Member: UDP-N-acetylmuramate L-alanyl-gamma-D-glutamyl-meso-2,6-diaminoheptanedioate ligase (EC 6.3.2.45). Genes: mpl (GTP23_01980, A0A845HW85)
  UDP-N-acetyl-alpha-D-muramate + L-alanyl-gamma-D-glutamyl-meso-2,6-diaminopimelate + ATP = UDP-N-acetyl-alpha-D-muramoyl-L-alanyl-gamma-D-glutamyl-meso-2,6-diaminopimelate + ADP + phosphate + H(+) [RHEA:29563]
